Organism: Arabidopsis thaliana
Source: MapMan bin assignment (Mercator4 X4, Ensembl Plants 39)

Genes assigned to this bin (7):
- NEK1 (NIMA-related serine/threonine kinase 1)
- NEK2 (NIMA-related kinase 2)
- NEK3 (NIMA-related kinase 3)
- NEK4 (NIMA-related kinase 4)
- NEK5 (Serine/Threonine kinase catalytic domain protein)
- NEK6 (serine/threonine-protein kinase NEK5)
- Nek7 (NIMA-related kinase 7)

MapMan bin: Protein modification > phosphorylation > NEK kinase
Identifier: 18.8.15
Parent bin: Protein modification > phosphorylation
